Organism: Malus domestica
Source: MapMan bin assignment (PLAZA 5.0)

Non-haem ferritin (6):
MD12G1178200, MD08G1149100, MD04G1164500, MD01G1157700, MD07G1226500, MD12G1178500

Transporter (2):
MD10G1096700, MD05G1088600

Transporter (4):
MD13G1018700, MD15G1227000, MD16G1016500, MD16G1016600

MapMan bin: Nutrient uptake > metal homeostasis > iron > iron storage
Identifier: 25.4.2.4
Parent bin: Nutrient uptake > metal homeostasis > iron
Child terms with annotated genes: Nutrient uptake > metal homeostasis > iron > iron storage > non-haem ferritin (6); Nutrient uptake > metal homeostasis > iron > iron storage > iron transporter (PIC) (2); Nutrient uptake > metal homeostasis > iron > iron storage > iron transporter (VIT) (4)
